MapMan bin: Redox homeostasis > reactive carbonyl scavenging > oxylipin carbonyl degradation
Species: Arabidopsis thaliana
Database: MapMan bin assignment (MapMan store resource 532)
Identifier: 10.7.1
Parent bin: Redox homeostasis > reactive carbonyl scavenging
Child terms with annotated genes: Redox homeostasis > reactive carbonyl scavenging > oxylipin carbonyl degradation > plastidial oxoene reductase (ceQORH) (1); Redox homeostasis > reactive carbonyl scavenging > oxylipin carbonyl degradation > plastidial alkenal/alkenone oxidoreductase (AOR) (1)

Redox homeostasis > reactive carbonyl scavenging > oxylipin carbonyl degradation > plastidial oxoene reductase (ceQORH) (1):
AT4G13010

Redox homeostasis > reactive carbonyl scavenging > oxylipin carbonyl degradation > plastidial alkenal/alkenone oxidoreductase (AOR) (1):
AOR
